Organism: Dactylococcopsis salina PCC 8305, genome GCF_000317615.1 (Cyanobacteriota); 9 of 12 orthologous groups of one pathway present.

- MetL1, Aspartate kinase (COG0527; EC 2.7.2.4): DACSA_RS13300 (WP_015230252.1, 593 aa)
- Asd, Aspartate-semialdehyde dehydrogenase (COG0136; EC 1.2.1.11): DACSA_RS11675 (WP_015229950.1, 347 aa)
- DapA, 4-hydroxy-tetrahydrodipicolinate synthase (COG0329; EC 4.3.3.7): DACSA_RS01485 (WP_015228081.1, 321 aa), DACSA_RS11670 (WP_015229949.1, 296 aa)
- DapB, 4-hydroxy-tetrahydrodipicolinate reductase (COG0289; EC 1.17.1.8): DACSA_RS12465 (WP_041235480.1, 275 aa)
- AbgB, N-acetyldiaminopimelate deacetylase (COG1473; EC 3.5.1.47): DACSA_RS06120 (WP_015228915.1, 400 aa)
- DapF, Diaminopimelate epimerase (COG0253; EC 5.1.1.7): DACSA_RS17840 (WP_015231084.1, 281 aa)
- LysA, Diaminopimelate decarboxylase (COG0019; EC 4.1.1.20): DACSA_RS04100 (WP_015228558.1, 461 aa)
- LysX, LysW-2-aminoadipate ligase (COG0189; EC 6.3.2.43): DACSA_RS08725 (WP_015229404.1, 319 aa), DACSA_RS21735 (WP_041235521.1, 104 aa)
- Saccharopine reductase, EC 1.5.1.10 (COG1748): DACSA_RS08010 (WP_232225242.1, 363 aa)
Not found in this genome: DapD (COG2171), ARO8 (COG1167), Lys2b (COG3320)

Pathway or system: Lysine biosynthesis.
